(R)-pantothenate biosynthesis in Candidatus Enterococcus wittei

Class: Cofactor biosynthesis. Proteins placed by automatic annotation (unreviewed entries).

Sub-pathway: (R)-pantoate from 3-methyl-2-oxobutanoate
Step 2 of 2: 2-dehydropantoate 2-reductase (EC 1.1.1.169). Genes: A5844_001308 (A0A242K1M4)
  (R)-pantoate + NADP(+) = 2-dehydropantoate + NADPH + H(+) [RHEA:16233]
